A KEGG organism pathway
Organism: Corynebacterium imitans (Prokaryotes > Bacteria > Actinomycetota > Corynebacterium)
Genes are placed on KEGG's reference pathway by orthology. The organism may not use every step.
Only part of this genome's gene assignments is listed here.

Reactions
- L-Alanine <=> D-Alanine (R00401, EC 5.1.1.1). Catalysed by alanine racemase: CIMIT_02165.
- D-Alanine => D-Alanyl-D-alanine. ATP + 2 D-Alanine <=> ADP + Orthophosphate + D-Alanyl-D-alanine (R01150, EC 6.3.2.4). Catalysed by D-alanine-D-alanine ligase: CIMIT_05450.
- D-Glutamine => D-Glutamate. D-Glutamine + H2O <=> D-Glutamate + Ammonia (R01579, EC 3.5.1.2). Catalysed by glutaminase: CIMIT_00340; phosphoribosylformylglycinamidine synthase subunit PurQ / glutaminase: CIMIT_10020.
- D-Glutamate => UDP-N-acetylmuramoyl-L-alanyl-D-glutamate. ATP + UDP-N-acetylmuramoyl-L-alanine + D-Glutamate <=> ADP + Orthophosphate + UDP-N-acetylmuramoyl-L-alanyl-D-glutamate (R02783, EC 6.3.2.9). Catalysed by UDP-N-acetylmuramoylalanine--D-glutamate ligase: murD (CIMIT_08175).
- L-Glutamate <=> D-Glutamate (R00260, EC 5.1.1.3). Catalysed by glutamate racemase: CIMIT_09605.
- D-Phenylalanine => Phenylpyruvate. D-Phenylalanine + H2O + Quinone <=> Phenylpyruvate + Ammonia + Hydroquinone (R01374, EC 1.4.5.1). Catalysed by D-amino-acid dehydrogenase: CIMIT_07245.
- LL-2,6-Diaminoheptanedioate <=> meso-2,6-Diaminoheptanedioate (R02735, EC 5.1.1.7). Catalysed by diaminopimelate epimerase: CIMIT_07335.
- meso-2,6-Diaminoheptanedioate => L-Lysine. meso-2,6-Diaminoheptanedioate <=> L-Lysine + CO2 (R00451, EC 4.1.1.20). Catalysed by diaminopimelate decarboxylase: CIMIT_04895.

The pathway described above: D-Amino acid metabolism - Corynebacterium imitans
KEGG pathway cii00470
Class: Metabolism > Metabolism of other amino acids
